L-proline biosynthesis in Aspergillus minisclerotigenes

Class: Amino-acid biosynthesis. Proteins placed by automatic annotation (unreviewed entries).

Sub-pathway: L-glutamate 5-semialdehyde from L-glutamate
Step 2 of 2: glutamate-5-semialdehyde dehydrogenase (EC 1.2.1.41). Genes: BDV30DRAFT_221423 (A0A5N6ILG3)
  L-glutamate 5-semialdehyde + phosphate + NADP(+) = L-glutamyl 5-phosphate + NADPH + H(+) [RHEA:19541]

Sub-pathway: L-glutamate 5-semialdehyde from L-ornithine
Step 1 of 1: ornithine aminotransferase (EC 2.6.1.13). Genes: BDV30DRAFT_207197 (A0A5N6JA19)
  a 2-oxocarboxylate + L-ornithine = L-glutamate 5-semialdehyde + an L-alpha-amino acid [RHEA:13877]

Sub-pathway: L-proline from L-glutamate 5-semialdehyde
Step 1 of 1: pyrroline-5-carboxylate reductase (EC 1.5.1.2). Genes: BDV30DRAFT_229285 (A0A5N6IU43), BDV30DRAFT_215204 (A0A5N6IWB9)
  L-proline + NADP(+) = (S)-1-pyrroline-5-carboxylate + NADPH + 2 H(+) [RHEA:14109]
